Organism: Eucalyptus grandis
Source: MapMan bin assignment (PLAZA 5.0)

Genes assigned to this bin (1):
- LOC104422709 (sulfite oxidase)

MapMan bin: Nutrient uptake > sulfur assimilation > sulfite detoxification > sulfite oxidase
Identifier: 25.2.2.1
Parent bin: Nutrient uptake > sulfur assimilation > sulfite detoxification
